Autophagy - yeast - Podospora pseudopauciseta
KEGG pathway ppsp04138
Organism: Podospora pseudopauciseta (Eukaryotes > Fungi > Ascomycetes > Sordariomycetes)
Genes are placed on KEGG's reference pathway by orthology. The organism may not use every step.
Only part of this genome's gene assignments is listed here.
Class: Cellular Processes > Transport and catabolism

## Interactions and regulation (reference wiring, genes placed by orthology)
  ras1/ras2 activates PKA4.
  PKA4 indirectly inhibits ATG1 and ATG13 by phosphorylation.
  ATG13 activates ATG9 and ATG1.
  ATG1 activates ATG9 and ATG2 by phosphorylation.
  ATG2 activates ATG9 and ATG18.
  ATG9 binds ATG27 and ATG11.
  ATG9 activates ATG18.
  KOG1 binds TOR1.
  LST8 binds TOR1.
  The complex of ATG1 + SNF1_1 activates SNF1_1 by phosphorylation.
  SNF1_1 indirectly activates ATG1.
  ARP2_1 group (ARP2_1, ARP3, ARC15, ARC19, ARC18, arc1, ARC35) activates ATG11.
  LCB1/LCB2 inhibits the complex of KOG1 + TOR1 + LST8.
  The complex of KOG1 + TOR1 + LST8 activates SCH9 by phosphorylation.
  The complex of KOG1 + TOR1 + LST8 inhibits ATG13 by phosphorylation.
  SCH9 inhibits tmk2 and RIM15.
  tmk2 inhibits PKA4 by phosphorylation.
  The complex of GCN2 + KOG1 + TOR1 + LST8 inhibits GCN2 by phosphorylation.
  The complex of TAP42 + KOG1 + TOR1 + LST8 + PPH1 activates TAP42 by phosphorylation.
  TAP42 activates PPH1.
  PPH1 indirectly inhibits ATG1 by dephosphorylation.
  TIP41 inhibits TAP42.
  atg6 binds VPS34.
  VPS34 activates 1-Phosphatidyl-D-myo-inositol by phosphorylation.
  VPS15 activates VPS34.
  YMR1 activates 1-Phosphatidyl-1D-myo-inositol 3-phosphate by dephosphorylation.
  1-Phosphatidyl-1D-myo-inositol 3-phosphate activates ATG18.
  KCS1 indirectly inhibits 1-Phosphatidyl-1D-myo-inositol 3-phosphate.
  ATG7 activates atg12 and ATG8.
  ATG5 binds atg12.
  The complex of atg12 + ATG5 indirectly activates ATG8.
  The complex of atg12 + ATG5 activates ATG3.
  ATG3 activates ATG8.
  ATG4 activates ATG8.
  ATG4 inhibits the complex of Phosphatidylethanolamine + ATG8.

## Genes
  LCB1 (QC763_508370): serine palmitoyltransferase [K00654; EC 2.3.1.50]
  LCB2 (QC763_706850): serine palmitoyltransferase [K00654; EC 2.3.1.50]
  VPS34 (QC763_120030): phosphatidylinositol 3-kinase [K00914; EC 2.7.1.137]
  PRB1 (QC763_112990): cerevisin [K01336; EC 3.4.21.48, 3.4.21.-]
  PKA4 (QC763_118940): protein kinase A [K04345; EC 2.7.11.11]
  PPH1 (QC763_601940): Serine/threonine-protein phosphatase PP2A catalytic subunit [K04382; EC 3.1.3.16]
  tmk2 (QC763_213340): mitogen-activated protein kinase 7 [K04464; EC 2.7.11.24]
  ARC15 (QC763_604010): actin related protein 2/3 complex, subunit 5 [K05754]
  ARC19 (QC763_120940): actin related protein 2/3 complex, subunit 4 [K05755]
  ARC18 (QC763_502810): actin related protein 2/3 complex, subunit 3 [K05756]
  arc1 (QC763_107210): actin related protein 2/3 complex, subunit 1A/1B [K05757]
  ARC35 (QC763_117600): actin related protein 2/3 complex, subunit 2 [K05758]
  SEC18 (QC763_605220): vesicle-fusing ATPase [K06027; EC 3.6.4.6]
  PHO85 (QC763_707040): negative regulator of the PHO system [K06655; EC 2.7.11.22]
  ATG22 (QC763_108750): MFS transporter, UMF1 family [K06902]
  TOR1 (QC763_409630): serine/threonine-protein kinase mTOR [K07203; EC 2.7.11.1]
  KOG1 (QC763_114810): regulatory associated protein of mTOR [K07204]
  KCS1 (QC763_604660): inositol-hexakisphosphate 5-kinase [K07756; EC 2.7.4.21]
  ras1 (QC763_123850): GTPase KRas [K07827]
  ras2 (QC763_201010): GTPase KRas [K07827]
  GTP14 (QC763_203480): Ras-related protein Rab-7A [K07897; EC 3.6.5.2]
  LST8 (QC763_212360): target of rapamycin complex subunit LST8 [K08266]
  ATG1 (QC763_710890): serine/threonine-protein kinase ULK2 [K08269; EC 2.7.11.1]
  ATG11 (QC763_114210): autophagy-related protein 11 [K08330]
  ATG13 (QC763_001500): autophagy-related protein 13 [K08331]
  VPS15 (QC763_601830): phosphoinositide-3-kinase, regulatory subunit 4 [K08333; EC 2.7.11.1]
  atg6 (QC763_111020): beclin [K08334]
  atg12 (QC763_407460): ubiquitin-like protein ATG12 [K08336]
  ATG7 (QC763_201770): ubiquitin-like modifier-activating enzyme ATG7 [K08337]
  ATG5 (QC763_200160): autophagy-related protein 5 [K08339]
  ATG8 (QC763_305250): GABA(A) receptor-associated protein [K08341]
  ATG4 (QC763_505430): cysteine protease ATG4 [K08342; EC 3.4.22.-]
  ATG3 (QC763_120610): ubiquitin-like-conjugating enzyme ATG3 [K08343]
  vti1 (QC763_111030): vesicle transport through interaction with t-SNAREs 1 [K08493]
  YKT6 (QC763_706890): synaptobrevin homolog YKT6 [K08516]
  VPS45 (QC763_702360): vacuolar protein sorting-associated protein 45 [K12479]
  SNF1_1 (QC763_0029900): carbon catabolite-derepressing protein kinase [K12761; EC 2.7.11.1]
  RIM15 (QC763_117910): serine/threonine-protein kinase RIM15 [K12767; EC 2.7.11.36]
  QC763_400120: hypothetical protein [K14209]
  SEC17 (QC763_306520): alpha-soluble NSF attachment protein [K15296]
  GCN2 (QC763_210500): eukaryotic translation initiation factor 2-alpha kinase 4 [K16196; EC 2.7.11.1]
  ARP2_1 (QC763_213930): actin-related protein 2 [K17260]
  TAP42 (QC763_606130): Type 2A phosphatase-associated protein 42 [K17606]
  TIP41 (QC763_708490): Tap42 interacting protein [K17607]
  ATG15 (QC763_710230): lipase ATG15 [K17900; EC 3.1.1.3]
  ATG2 (QC763_212950): autophagy-related protein 2 [K17906]
  ATG9 (QC763_505550): autophagy-related protein 9 [K17907]
  ATG18 (QC763_603970): autophagy-related protein 18 [K17908]
  YMR1 (QC763_706700): phosphatidylinositol-3-phosphatase ymr1 [K18083; EC 3.1.3.64, 3.1.3.95]
  ARP3 (QC763_307470): actin-related protein 3 [K18584]
  SCH9 (QC763_109070): serine/threonine protein kinase SCH9 [K19800; EC 2.7.11.1]
  VPS8 (QC763_106550): vacuolar protein sorting-associated protein 8 [K20178]
  VPS11 (QC763_309790): vacuolar protein sorting-associated protein 11 [K20179]
  vps16 (QC763_706430): vacuolar protein sorting-associated protein 16 [K20180]
  PEP3 (QC763_708330): vacuolar protein sorting-associated protein 18 [K20181]
  VPS33 (QC763_109390): vacuolar protein sorting-associated protein 33A [K20182]
  VAM6 (QC763_0052730): Vam6/Vps39-like protein vacuolar protein sorting-associated protein 39 [K20183]
  VPS41 (QC763_502070): vacuolar protein sorting-associated protein 41 [K20184]
  MON1 (QC763_110180): vacuolar fusion protein MON1 [K20195]
  ATG27 (QC763_604640): autophagy-related protein 27 [K21141]
  PCL5 (QC763_117320): PHO85 cyclin-5 [K21197]
